Organism: Juglans regia
Source: PlantRegMap
Method: promoter scan with the factor's binding motif, no further support

Genes with the motif in their promoter (59):
WALNUT_00000581, WALNUT_00000940, WALNUT_00001041, WALNUT_00001085, WALNUT_00003370, WALNUT_00003967, WALNUT_00004497, WALNUT_00005336, WALNUT_00005850, WALNUT_00006311, WALNUT_00008901, WALNUT_00008905, WALNUT_00009036, WALNUT_00009224, WALNUT_00010216, WALNUT_00010278, WALNUT_00011077, WALNUT_00011131, WALNUT_00011178, WALNUT_00012233, WALNUT_00012384, WALNUT_00013745, WALNUT_00014453, WALNUT_00014857, WALNUT_00015075,
WALNUT_00015154, WALNUT_00015420, WALNUT_00015729, WALNUT_00016021, WALNUT_00016194, WALNUT_00016341, WALNUT_00016540, WALNUT_00016894, WALNUT_00017069, WALNUT_00017129, WALNUT_00017533, WALNUT_00018019, WALNUT_00018064, WALNUT_00018105, WALNUT_00018340, WALNUT_00018403, WALNUT_00018404, WALNUT_00019495, WALNUT_00020477, WALNUT_00021892, WALNUT_00022008, WALNUT_00022319, WALNUT_00022442, WALNUT_00022479, WALNUT_00022686,
WALNUT_00023517, WALNUT_00023808, WALNUT_00023980, WALNUT_00025196, WALNUT_00025823, WALNUT_00026387, WALNUT_00028026, WALNUT_00028918, WALNUT_00030466

Regulon: WALNUT_00001052 targets
